Aminobenzoate degradation - Congregibacter variabilis
KEGG pathway cvb00627
Organism: Congregibacter variabilis (Prokaryotes > Bacteria > other Gammaproteobacteria > Congregibacter)
Genes are placed on KEGG's reference pathway by orthology. The organism may not use every step.
Class: Metabolism > Xenobiotics biodegradation and metabolism

Reactions
Phenol => 4-Hydroxybenzoate. 4-Hydroxybenzoate <=> Phenol + CO2 (R01238, EC 4.1.1.61). Catalysed by flavin prenyltransferase: R0135_10995.
Thiobenzamide => Thiobenzamide S-oxide. Thiobenzamide + Oxygen + NADPH + H+ <=> Thiobenzamide S-oxide + NADP+ + H2O (R07836, EC 1.14.13.-). Catalysed by monooxygenase: R0135_08555.
Thiobenzamide S-oxide => Thiobenzamide S,S-dioxide. Thiobenzamide S-oxide + NADPH + H+ + Oxygen <=> Thiobenzamide S,S-dioxide + NADP+ + H2O (R07837, EC 1.14.13.-). Catalysed by monooxygenase: R0135_08555.
Benzonitrile => Benzoate. Benzonitrile + 2 H2O <=> Benzoate + Ammonia (R05591, EC 3.5.5.1). Catalysed by nitrilase: R0135_04505.
Benzamide => Benzoate. Benzamide + H2O <=> Benzoate + Ammonia (R05590, EC 3.5.1.4). Catalysed by amidase: R0135_00450, R0135_01070, R0135_06570, R0135_08295, R0135_13905.
